# Carbohydrate metabolism > starch metabolism > biosynthesis > starch synthase activities > starch synthase (SSIV)

Organism: Arabidopsis thaliana
Source: MapMan bin assignment (MapMan store resource 532)

Genes assigned to this bin (1):
- SS4 (starch synthase 4)

Identifier: 3.2.2.4.4
Parent bin: Carbohydrate metabolism > starch metabolism > biosynthesis > starch synthase activities
